# Bacterial secretion system - Spiroplasma syrphidicola
KEGG pathway ssyr03070
Organism: Spiroplasma syrphidicola (Prokaryotes > Bacteria > Mycoplasmatota > Spiroplasma)
Derived from the reference map by orthology, which does not show that the pathway is active here.
Only part of this genome's gene assignments is listed here.
Class: Environmental Information Processing > Membrane transport

Gram-negative bacteria secrete a wide range of proteins whose functions include biogenesis of organelles, such as pilli and flagella, nutrient acquisition, virulence, and efflux of drugs and other toxins. Six distinct secretion systems have been shown to mediate protein export through the inner and outer membranes of Gram-negative bacteria. These pathways are highly conserved throughout the Gram-negative bacterial species. In Gram-positive bacteria, secreted proteins are commonly translocated across the single membrane by the Sec pathway or the two-arginine (Tat) pathway.

Genes:
* secA (SSYRP_v1c01460): preprotein translocase subunit SecA [K03070; EC 7.4.2.8]
* secG (SSYRP_v1c01160): preprotein translocase subunit SecG [K03075]
* secY (SSYRP_v1c02340): preprotein translocase subunit SecY [K03076]
* ffh (SSYRP_v1c03370): signal recognition particle subunit SRP54 [K03106; EC 3.6.5.4]
* ftsY (SSYRP_v1c01210): fused signal recognition particle receptor [K03110]
* secDF (SSYRP_v1c05920): SecD/SecF fusion protein [K12257]
